Organism: Aromatoleum tolulyticum. Proteins placed by automatic annotation (unreviewed entries).

Sub-pathway: (S)-tetrahydrodipicolinate from L-aspartate
Step 1 of 4: aspartate kinase (EC 2.7.2.4). Genes: SAMN05421829_103348 (A0A1N6RSB8)
  L-aspartate + ATP = 4-phospho-L-aspartate + ADP [RHEA:23776]
Step 2 of 4: aspartate-semialdehyde dehydrogenase (EC 1.2.1.11). Genes: asd (SAMN05421829_103180, A0A1N6RCF9)
  L-aspartate 4-semialdehyde + phosphate + NADP(+) = 4-phospho-L-aspartate + NADPH + H(+) [RHEA:24284]
Step 3 of 4: 4-hydroxy-tetrahydrodipicolinate synthase (EC 4.3.3.7). Genes: dapA (SAMN05421829_106291, A0A1N6VHK9)
  L-aspartate 4-semialdehyde + pyruvate = (2S,4S)-4-hydroxy-2,3,4,5-tetrahydrodipicolinate + H2O + H(+) [RHEA:34171]
Step 4 of 4: 4-hydroxy-tetrahydrodipicolinate reductase (EC 1.17.1.8). Genes: dapB (SAMN05421829_103150, A0A1N6RAB1)
  (S)-2,3,4,5-tetrahydrodipicolinate + NAD(+) + H2O = (2S,4S)-4-hydroxy-2,3,4,5-tetrahydrodipicolinate + NADH + H(+) [RHEA:35323]
  (S)-2,3,4,5-tetrahydrodipicolinate + NADP(+) + H2O = (2S,4S)-4-hydroxy-2,3,4,5-tetrahydrodipicolinate + NADPH + H(+) [RHEA:35331]

Sub-pathway: LL-2,6-diaminopimelate from (S)-tetrahydrodipicolinate (succinylase route)
Step 1 of 3: 2,3,4,5-tetrahydropyridine-2,6-dicarboxylate N-succinyltransferase (EC 2.3.1.117). Genes: dapD (SAMN05421829_11857, A0A1N7BLT0)
  (S)-2,3,4,5-tetrahydrodipicolinate + succinyl-CoA + H2O = (S)-2-succinylamino-6-oxoheptanedioate + CoA [RHEA:17325]
Step 3 of 3: succinyl-diaminopimelate desuccinylase (EC 3.5.1.18). Genes: dapE (SAMN05421829_11855, A0A1N7BM00)
  N-succinyl-(2S,6S)-2,6-diaminopimelate + H2O = (2S,6S)-2,6-diaminopimelate + succinate [RHEA:22608]

Sub-pathway: DL-2,6-diaminopimelate from LL-2,6-diaminopimelate
Step 1 of 1: diaminopimelate epimerase (EC 5.1.1.7). Genes: dapF (SAMN05421829_11358, A0A1N7A2V7)
  (2S,6S)-2,6-diaminopimelate = meso-2,6-diaminopimelate [RHEA:15393]

Sub-pathway: L-lysine from DL-2,6-diaminopimelate
Step 1 of 1: diaminopimelate decarboxylase (EC 4.1.1.20). Genes: lysA (SAMN05421829_10186, A0A1N6N4W7)
  meso-2,6-diaminopimelate + H(+) = L-lysine + CO2 [RHEA:15101]

Pathway: L-lysine biosynthesis via DAP pathway (amino-acid biosynthesis) in Aromatoleum tolulyticum.
